XMP biosynthesis via de novo pathway in Mediterraneibacter gnavus CC55_001C

Class: Purine metabolism. Proteins placed by automatic annotation (unreviewed entries).

Sub-pathway: XMP from IMP
Step 1 of 1: IMP dehydrogenase (EC 1.1.1.205). Genes: guaB (HMPREF1201_01049, A0A829NVX6)
  IMP + NAD(+) + H2O = XMP + NADH + H(+) [RHEA:11708]
